A KEGG organism pathway
Organism: Lycium barbarum (goji berry) (Eukaryotes > Plants > Eudicots > Nightshade family)
Genes are placed on KEGG's reference pathway by orthology. The organism may not use every step.

## Reaction sequence 1 (genes listed for only part of it)
1. Geranylgeranyl diphosphate => Prephytoene diphosphate. 2 Geranylgeranyl diphosphate <=> Diphosphate + Prephytoene diphosphate (R02065, EC 2.5.1.32). Catalysed by 15-cis-phytoene synthase: 132629291, 132618674, 132622287.
2. Prephytoene diphosphate => 15-cis-Phytoene. Prephytoene diphosphate <=> Diphosphate + 15-cis-Phytoene (R04218, EC 2.5.1.32). Catalysed by 15-cis-phytoene synthase: 132629291, 132618674, 132622287.
3. 15-cis-Phytoene => 15,9'-dicis-Phytofluene. 15-cis-Phytoene + Plastoquinone <=> 15,9'-dicis-Phytofluene + Plastoquinol (R09653, EC 1.3.5.5). Catalysed by 15-cis-phytoene desaturase: 132633568.
4. 15,9'-dicis-Phytofluene => 9,15,9'-tricis-zeta-Carotene. 15,9'-dicis-Phytofluene + Plastoquinone <=> 9,15,9'-tricis-zeta-Carotene + Plastoquinol (R09654, EC 1.3.5.5). Catalysed by 15-cis-phytoene desaturase: 132633568.
5. 9,15,9'-tricis-zeta-Carotene <=> 9,9'-dicis-zeta-Carotene (R09655, EC 5.2.1.12). Catalysed by zeta-carotene isomerase: 132604442.
6. 9,9'-dicis-zeta-Carotene => 7,9,9'-tricis-Neurosporene. 9,9'-dicis-zeta-Carotene + Quinone <=> 7,9,9'-tricis-Neurosporene + Hydroquinone (R09656, EC 1.3.5.6). Catalysed by zeta-carotene desaturase: 132645253.
7. 7,9,9'-tricis-Neurosporene => 7,9,7',9'-tetracis-Lycopene. 7,9,9'-tricis-Neurosporene + Quinone <=> 7,9,7',9'-tetracis-Lycopene + Hydroquinone (R09658, EC 1.3.5.6). Catalysed by zeta-carotene desaturase: 132645253.
8. 7,9,7',9'-tetracis-Lycopene <=> Lycopene (R07512, EC 5.2.1.13). Catalysed by prolycopene isomerase: 132607253.
9. From the product of step 2: 15-cis-Phytoene => all-trans-Phytofluene. Reaction R09692. No gene is listed for this step.
10. all-trans-Phytofluene => all-trans-zeta-Carotene. all-trans-Phytofluene + Acceptor <=> all-trans-zeta-Carotene + Reduced acceptor (R04787, EC 1.3.5.5). Catalysed by 15-cis-phytoene desaturase: 132633568.
11. all-trans-zeta-Carotene => all-trans-Neurosporene. all-trans-zeta-Carotene + Reduced acceptor + Oxygen <=> all-trans-Neurosporene + 2 H2O + Acceptor (R04798, EC 1.3.5.6). Catalysed by zeta-carotene desaturase: 132645253.
12. all-trans-Neurosporene => Lycopene. all-trans-Neurosporene + Reduced acceptor + Oxygen <=> Lycopene + Acceptor + 2 H2O (R04800, EC 1.3.5.6). Catalysed by zeta-carotene desaturase: 132645253.

## Reaction sequence 2
1. 9'-cis-Neoxanthin => Xanthoxin. 9'-cis-Neoxanthin + Oxygen <=> Xanthoxin + C25-Allenic-apo-aldehyde (R06952, EC 1.13.11.51). Catalysed by 9-cis-epoxycarotenoid dioxygenase: 132616773, 132635448, 132640287, 132609214, 132609625, 132609626.
2. New starting compound: 9-cis-Violaxanthin => Xanthoxin. 9-cis-Violaxanthin + Oxygen <=> Xanthoxin + C25-Epoxy-apo-aldehyde (R06953, EC 1.13.11.51). Catalysed by 9-cis-epoxycarotenoid dioxygenase: 132616773, 132635448, 132640287, 132609214, 132609625, 132609626.
3. Xanthoxin => Abscisic aldehyde. Xanthoxin + NAD+ <=> Abscisic aldehyde + NADH + H+ (R06954, EC 1.1.1.288). Catalysed by xanthoxin dehydrogenase: 132627371, 132627373.
4. Abscisic aldehyde => Abscisate. Abscisic aldehyde + H2O + Oxygen <=> Abscisate + Hydrogen peroxide (R06957, EC 1.2.3.14). Catalysed by abscisic-aldehyde oxidase: 132600690, 132600691, 132600694, 132600695, 132600696, 132600697, 132600699, 132626318.

## Reaction sequence 3
1. Lycopene <=> delta-Carotene (R06963, EC 5.5.1.18). Catalysed by lycopene epsilon-cyclase: 132636893.
2. delta-Carotene <=> alpha-Carotene (R06962, EC 5.5.1.19). Catalysed by lycopene beta-cyclase: 132607458.
3. alpha-Carotene => Zeinoxanthin. alpha-Carotene + 2 Reduced ferredoxin + H+ + Oxygen <=> Zeinoxanthin + 2 Oxidized ferredoxin + H2O (R07530, EC 1.14.15.24, 1.14.-.-). Catalysed by beta-carotene 3-hydroxylase: 132631965, 132639408; beta-ring hydroxylase: 132616030.
4. Zeinoxanthin => Lutein. Zeinoxanthin + [Reduced NADPH---hemoprotein reductase] + Oxygen <=> Lutein + [Oxidized NADPH---hemoprotein reductase] + H2O (R07531, EC 1.14.14.158). Catalysed by carotenoid epsilon hydroxylase: 132607146.

## Reaction sequence 4
1. Violaxanthin => Antheraxanthin. Violaxanthin + Ascorbate <=> Antheraxanthin + Dehydroascorbate + H2O (R07178, EC 1.23.5.1). Catalysed by violaxanthin de-epoxidase: 132613898.
2. Antheraxanthin => Zeaxanthin. Antheraxanthin + Ascorbate <=> Zeaxanthin + Dehydroascorbate + H2O (R07179, EC 1.23.5.1). Catalysed by violaxanthin de-epoxidase: 132613898.
3. Zeaxanthin => Antheraxanthin. Zeaxanthin + 2 Reduced ferredoxin + 2 H+ + Oxygen <=> Antheraxanthin + 2 Oxidized ferredoxin + H2O (R06946, EC 1.14.15.21). Catalysed by zeaxanthin epoxidase: 132621944.
4. Antheraxanthin => Violaxanthin. Antheraxanthin + 2 Reduced ferredoxin + 2 H+ + Oxygen <=> Violaxanthin + 2 Oxidized ferredoxin + H2O (R06947, EC 1.14.15.21). Catalysed by zeaxanthin epoxidase: 132621944.

## Reaction sequence 5
1. Lycopene <=> gamma-Carotene (R05341, EC 5.5.1.19). Catalysed by lycopene beta-cyclase: 132607458.
2. gamma-Carotene <=> beta-Carotene (R03824, EC 5.5.1.19). Catalysed by lycopene beta-cyclase: 132607458.
3. beta-Carotene => beta-Cryptoxanthin. beta-Carotene + 2 Reduced ferredoxin + H+ + Oxygen <=> beta-Cryptoxanthin + 2 Oxidized ferredoxin + H2O (R07558, EC 1.14.15.24, 1.14.-.-). Catalysed by beta-carotene 3-hydroxylase: 132631965, 132639408; beta-ring hydroxylase: 132616030.
4. beta-Cryptoxanthin => Zeaxanthin. beta-Cryptoxanthin + 2 Reduced ferredoxin + H+ + Oxygen <=> Zeaxanthin + 2 Oxidized ferredoxin + H2O (R07559, EC 1.14.15.24, 1.14.-.-). Catalysed by beta-carotene 3-hydroxylase: 132631965, 132639408; beta-ring hydroxylase: 132616030.

## Further reactions
- Canthaxanthin => Phoenicoxanthin. Canthaxanthin + 2 Reduced ferredoxin + H+ + Oxygen <=> Phoenicoxanthin + 2 Oxidized ferredoxin + H2O (R07568, EC 1.14.15.24). Catalysed by beta-carotene 3-hydroxylase: 132631965, 132639408.
- Phoenicoxanthin => Astaxanthin. Phoenicoxanthin + 2 Reduced ferredoxin + H+ + Oxygen <=> Astaxanthin + 2 Oxidized ferredoxin + H2O (R07572, EC 1.14.15.24). Catalysed by beta-carotene 3-hydroxylase: 132631965, 132639408.
- Prephytoene diphosphate => 15-cis-Phytoene. Prephytoene diphosphate <=> all-trans-Phytoene + Diphosphate (R07270, EC 2.5.1.32). Catalysed by 15-cis-phytoene synthase: 132629291, 132618674, 132622287.
- 15-cis-Phytoene => all-trans-Phytofluene. all-trans-Phytoene + Acceptor <=> all-trans-Phytofluene + Reduced acceptor (R04786, EC 1.3.5.5). Catalysed by 15-cis-phytoene desaturase: 132633568.
- all-trans-Neurosporene <=> beta-Zeacarotene (R04801, EC 5.5.1.19). Catalysed by lycopene beta-cyclase: 132607458.
- beta-Zeacarotene <=> 7,8-Dihydro-beta-carotene (R07856, EC 5.5.1.19). Catalysed by lycopene beta-cyclase: 132607458.
- Abscisate => 8'-Hydroxyabscisate. Abscisate + [Reduced NADPH---hemoprotein reductase] + Oxygen <=> 8'-Hydroxyabscisate + [Oxidized NADPH---hemoprotein reductase] + H2O (R07202, EC 1.14.14.137). Catalysed by (+)-abscisic acid 8'-hydroxylase: 132599055, 132635471, 132609623, 132627860.
- 9-cis-Violaxanthin <=> 9'-cis-Neoxanthin (R06951, EC 5.3.99.9). Catalysed by neoxanthin synthase: 132604100.
- delta-Carotene <=> epsilon-Carotene (R07840, EC 5.5.1.18). Catalysed by lycopene epsilon-cyclase: 132636893.
- alpha-Carotene => alpha-Cryptoxanthin. alpha-Carotene + [Reduced NADPH---hemoprotein reductase] + Oxygen <=> alpha-Cryptoxanthin + [Oxidized NADPH---hemoprotein reductase] + H2O (R07850, EC 1.14.14.158). Catalysed by carotenoid epsilon hydroxylase: 132607146.
- alpha-Cryptoxanthin => Lutein. alpha-Cryptoxanthin + 2 Reduced ferredoxin + H+ + Oxygen <=> Lutein + 2 Oxidized ferredoxin + H2O (R07851, EC 1.14.15.24). Catalysed by beta-carotene 3-hydroxylase: 132631965, 132639408.
- beta-Carotene <=> 9-cis-beta-Carotene (R10282, EC 5.2.1.14). Catalysed by beta-carotene isomerase: 132610503.
- 9-cis-beta-Carotene => 9-cis-10'-Apo-beta-carotenal. 9-cis-beta-Carotene + Oxygen <=> 9-cis-10'-Apo-beta-carotenal + beta-Ionone (R10557, EC 1.13.11.68). Catalysed by 9-cis-beta-carotene 9',10'-cleaving dioxygenase: 132600045.
- 9-cis-10'-Apo-beta-carotenal => Carlactone. 9-cis-10'-Apo-beta-carotenal + 2 Oxygen <=> Carlactone + (2E,4E,6E)-7-Hydroxy-4-methylhepta-2,4,6-trienal (R10558, EC 1.13.11.69). Catalysed by carlactone synthase / all-trans-10'-apo-beta-carotenal 13,14-cleaving dioxygenase: 132638345.
- Echinenone => 3'-Hydroxyechinenone. Echinenone + 2 Reduced ferredoxin + H+ + Oxygen <=> 3'-Hydroxyechinenone + 2 Oxidized ferredoxin + H2O (R07561, EC 1.14.15.24). Catalysed by beta-carotene 3-hydroxylase: 132631965, 132639408.
- 3'-Hydroxyechinenone => Adonixanthin. 3'-Hydroxyechinenone + 2 Reduced ferredoxin + H+ + Oxygen <=> Adonixanthin + 2 Oxidized ferredoxin + H2O (R07569, EC 1.14.15.24). Catalysed by beta-carotene 3-hydroxylase: 132631965, 132639408.
- Echinenone => 3-Hydroxyechinenone. Echinenone + 2 Reduced ferredoxin + H+ + Oxygen <=> 3-Hydroxyechinenone + 2 Oxidized ferredoxin + H2O (R07562, EC 1.14.15.24). Catalysed by beta-carotene 3-hydroxylase: 132631965, 132639408.
- 3-Hydroxyechinenone => Adonixanthin. 3-Hydroxyechinenone + 2 Reduced ferredoxin + H+ + Oxygen <=> Adonixanthin + 2 Oxidized ferredoxin + H2O (R07570, EC 1.14.15.24). Catalysed by beta-carotene 3-hydroxylase: 132631965, 132639408.
- Violaxanthin <=> Neoxanthin (R06948, EC 5.3.99.9). Catalysed by neoxanthin synthase: 132604100.

This pathway is Carotenoid biosynthesis - Lycium barbarum (goji berry).
KEGG pathway lbb00906
Class: Metabolism > Metabolism of terpenoids and polyketides

## Modules complete in this genome
- Abscisic acid biosynthesis, plants, 9'-cis-neoxanthin/9-cis-violaxanthin => abscisic acid (M00372)
- Lycopene biosynthesis, geranylgeranyl-PP => lycopene (M00097)
- Lutein biosynthesis, plants, lycopene => lutein (M01040)
- Xanthophyll cycle (M01046)
- Zeaxanthin biosynthesis, lycopene => beta-carotene => zeaxanthin (M01045)
